Selenocysteinyl-tRNA(Sec) biosynthesis in Halanaerobium kushneri

Class: Aminoacyl-tRNA biosynthesis. Proteins placed by automatic annotation (unreviewed entries).

Sub-pathway: L-seryl-tRNA(Sec) from L-serine and tRNA(Sec)
Step 1 of 1: serine--tRNA ligase (EC 6.1.1.11). Genes: serS (SAMN05421834_11935, A0A1N6ZT07)
  tRNA(Ser) + L-serine + ATP = L-seryl-tRNA(Ser) + AMP + diphosphate + H(+) [RHEA:12292]
  tRNA(Sec) + L-serine + ATP = L-seryl-tRNA(Sec) + AMP + diphosphate + H(+) [RHEA:42580]

Sub-pathway: selenocysteinyl-tRNA(Sec) from L-seryl-tRNA(Sec) (bacterial route)
Step 1 of 1: L-seryl-tRNA(Sec) selenium transferase (EC 2.9.1.1). Genes: selA (SAMN05421834_10783, A0A1N6V1I3)
  L-seryl-tRNA(Sec) + selenophosphate + H(+) = L-selenocysteinyl-tRNA(Sec) + phosphate [RHEA:22728]
